Organism: Duganella guangzhouensis. Proteins placed by automatic annotation (unreviewed entries).

Other members. Genes: GJ699_07375 (A0A6I2KW92)

Pathway: 3-chlorocatechol degradation (aromatic compound metabolism) in Duganella guangzhouensis.
